A KEGG organism pathway
Organism: Brachyspira murdochii (Prokaryotes > Bacteria > Spirochaetota > Brachyspira)
The steps and any description are KEGG's general ones. This genome's genes are matched to them by orthology.

[Reactions]
Hexanoyl-CoA => trans-Hex-2-enoyl-CoA. Hexanoyl-CoA + FAD <=> trans-Hex-2-enoyl-CoA + FADH2 (R04751, EC 1.3.8.1). Catalysed by butyryl-CoA dehydrogenase: Bmur_1546.
3-Oxohexanoyl-CoA <=> Butanoyl-CoA + Acetyl-CoA. Acetyl-CoA + Butanoyl-CoA <=> CoA + 3-Oxohexanoyl-CoA (R01177, EC 2.3.1.9). Catalysed by acetyl-CoA C-acetyltransferase: Bmur_1875, Bmur_0225.
Butanoyl-CoA => Crotonoyl-CoA. Butanoyl-CoA + FAD <=> FADH2 + Crotonoyl-CoA (R01175, EC 1.3.8.1). Catalysed by butyryl-CoA dehydrogenase: Bmur_1546.
Acetoacetyl-CoA <=> Acetyl-CoA. 2 Acetyl-CoA <=> CoA + Acetoacetyl-CoA (R00238, EC 2.3.1.9). Catalysed by acetyl-CoA C-acetyltransferase: Bmur_1875, Bmur_0225.
Hexadecanoic acid <=> Palmitoyl-CoA. ATP + Hexadecanoic acid + CoA <=> AMP + Palmitoyl-CoA + Diphosphate (R01280, EC 6.2.1.3). Catalysed by long-chain-fatty-acid---CoA ligase: Bmur_0054, Bmur_1205.
Primary alcohol <=> Aldehyde. Primary alcohol + NAD+ <=> Aldehyde + NADH + H+ (R00623, EC 1.1.1.1). Catalysed by alcohol dehydrogenase: Bmur_1381.
Aldehyde <=> Fatty acid. Aldehyde + NAD+ + H2O <=> Fatty acid + NADH + H+ (R00631, EC 1.2.1.3). Catalysed by aldehyde dehydrogenase (NAD+): Bmur_2688.

[Compounds on the reference map, across all species]
CoA; Acetyl-CoA; Aldehyde; Butanoyl-CoA; Palmitoyl-CoA; Fatty acid; Primary alcohol; Acyl-carrier protein; Hexadecanoic acid; Acetoacetyl-CoA; Reduced rubredoxin; Oxidized rubredoxin; Glutarate; Hexadecanal; Glutaryl-CoA; Long-chain fatty acid; 1-Hexadecanol; Crotonoyl-CoA; (S)-3-Hydroxybutanoyl-CoA; Alkane; Lauroyl-CoA; Octanoyl-CoA; Tetradecanoyl-CoA; L-Palmitoylcarnitine; 2-trans-Dodecenoyl-CoA; omega-Hydroxy fatty acid; (R)-3-Hydroxybutanoyl-CoA; alpha-Hydroxy fatty acid; (S)-3-Hydroxyhexadecanoyl-CoA; 3-Oxopalmitoyl-CoA; (S)-3-Hydroxytetradecanoyl-CoA; 3-Oxotetradecanoyl-CoA; (S)-3-Hydroxydodecanoyl-CoA; 3-Oxododecanoyl-CoA; (S)-Hydroxydecanoyl-CoA; 3-Oxodecanoyl-CoA; (S)-3-Hydroxyoctanoyl-CoA; 3-Oxooctanoyl-CoA; (S)-Hydroxyhexanoyl-CoA; 3-Oxohexanoyl-CoA; Hexanoyl-CoA; trans-Hex-2-enoyl-CoA; trans-Hexadec-2-enoyl-CoA; trans-Tetradec-2-enoyl-CoA; Decanoyl-CoA; trans-Dec-2-enoyl-CoA; trans-Oct-2-enoyl-CoA; trans,cis-Lauro-2,6-dienoyl-CoA; cis,cis-3,6-Dodecadienoyl-CoA; Long-chain acyl-[acyl-carrier protein]

Name of this pathway: Fatty acid degradation - Brachyspira murdochii
KEGG pathway brm00071
Class: Metabolism > Lipid metabolism

[Modules complete in this genome]
beta-Oxidation, acyl-CoA synthesis (M00086)

[Related pathways]
Citrate cycle (TCA cycle); Fatty acid biosynthesis; Glycerolipid metabolism; Glyoxylate and dicarboxylate metabolism; Butanoate metabolism
